One subsystem of EMBL GEMs Cellulomonas marina CGMCC 4 6945, a genome-scale metabolic model of Cellulomonas marina CGMCC 4 6945: 6 reactions and 4 genes.
The model file names no subsystems; reactions are grouped by the subsystem or pathway that their identifiers have in BiGG, VMH, KEGG or MetaCyc, so a group may be only a fragment of its pathway.

1. Lysine oxygenase, EC 1.13.12.2
   L-Lysine + O2 => CO2 + H+ + H2O + 5-Aminopentanamide  (cytosol)

2. APENTAMAH, EC 3.5.1.30
   H2O + 5-Aminopentanamide => 5-Aminopentanoate + Ammonia  (cytosol)
   Genes: WP_090032051.1

3. 5-aminopentanoate:2-oxoglutarate aminotransferase, EC 2.6.1.48
   2-Oxoglutarate + 5-Aminopentanoate <=> L-Glutamate + 5-Oxopentanoate  (cytosol)
   Genes: WP_090030073.1

4. Glutarate-semialdehyde:NAD+ oxidoreductase, EC 1.2.1.20
   H2O + Nicotinamide adenine dinucleotide + 5-Oxopentanoate => 2 H+ + Nicotinamide adenine dinucleotide - reduced + Glutarate  (cytosol)
   Genes: WP_090030199.1 or WP_090033382.1

5. Glutaryl-CoA synthetase, EC 6.2.1.6
   ATP + Coenzyme A + Glutarate => ADP + Phosphate + Glutaryl-CoA  (cytosol)

6. Glutaryl-CoA dehydrogenase (citosol), EC 1.3.99.7
   Flavin adenine dinucleotide oxidized + H+ + Glutaryl-CoA => Crotonoyl-CoA + CO2 + Flavin adenine dinucleotide reduced  (cytosol)

Genes: WP_090032051.1, WP_090030073.1, WP_090030199.1, WP_090033382.1

Subsystem: Lysine metabolism